Glycerol degradation via glycerol kinase pathway in Fusarium mundagurra

Class: Polyol metabolism. Proteins placed by automatic annotation (unreviewed entries).

Other members. Genes: FMUND_15053 (A0A8H5XS54), FMUND_12179 (A0A8H6D5L7)
